Organism: Actinacidiphila yanglinensis. Proteins placed by automatic annotation (unreviewed entries).

Member. Genes: SAMN05216223_109102 (A0A1H6CK11)
  1,2-di-(9Z-octadecenoyl)-sn-glycero-3-cytidine-5'-diphosphate + 1D-myo-inositol 3-phosphate = 1,2-di-(9Z-octadecenoyl)-sn-glycero-3-phospho-(1D-myo-inositol-3-phosphate) + CMP + H(+) [RHEA:61216]
  a CDP-1,2-diacyl-sn-glycerol + 1D-myo-inositol 3-phosphate = a 1,2-diacyl-sn-glycero-3-phospho-(1D-myo-inositol-3-phosphate) + CMP + H(+) [RHEA:60504]

Pathway: phosphatidylinositol phosphate biosynthesis (phospholipid metabolism) in Actinacidiphila yanglinensis.
